Valine, leucine and isoleucine degradation in Sphingobacterium phlebotomi
Subsystem of 2605433.3 (emmamglass/ProbioticsAndWomensHealth), a genome-scale metabolic model of Sphingobacterium phlebotomi. It holds 17 reactions and 15 genes.
The model file names no subsystems; reactions are grouped by the subsystem or pathway that their identifiers have in BiGG, VMH, KEGG or MetaCyc, so a group may be only a fragment of its pathway.
The model names genes by KEGG entries, such as chrs:EAG08_01955. These are probably homologs, not this organism's own genes.

1. (2S,3S)-3-hydroxy-2-methylbutanoyl-CoA:NAD+ oxidoreductase, EC 1.1.1.178, 1.1.1.35
   2-methyl-3-hydroxy-butyryl-CoA + NAD <-> 2-Methylacetoacetyl-CoA + NADH + H+  (cytosol)
   Genes: chrs:EAG08_01955

2. Acetyl-Coa C-Acyltransferase, EC 2.3.1.16, 2.3.1.9
   CoA + 2-Methylacetoacetyl-CoA <-> Acetyl-CoA + Propionyl-CoA  (cytosol)
   Genes: sht:KO02_20655

3. 3-Hydroxy-2-methylpropanoate:NAD+ oxidoreductase, EC 1.1.1.31, 1.1.1.35
   (2R)-3-hydroxy-2-methylpropanoate + NAD <-> (2S)-2-methyl-3-oxopropanoate + NADH + H+  (cytosol)
   Genes: chrs:EAG08_01955 or nen:NCHU2750_39990

4. L-Valine:NAD+ oxidoreductase(deaminating), EC 1.4.1.-, 1.4.1.23, 1.4.1.9
   L-Valine + H2O + NAD <-> 3-Methyl-2-oxobutanoate + NADH + NH3 + H+  (cytosol)
   Genes: spsc:E2P86_05725

5. 3-methyl-2-oxobutanoate dehydrogenase, EC 1.2.4.4
   TPP + H+ + 3-Methyl-2-oxobutanoate <-> CO2 + 2-Methyl-1-hydroxypropyl-TPP  (cytosol)
   Genes: spsc:E2P86_14385 or sta:STHERM_c19760

6. 3-methyl-2-oxobutanoate dehydrogenase, 2-Methyl-1-hydroxypropyl-ThPP transforming, EC 1.2.4.4
   2-Methyl-1-hydroxypropyl-TPP + Lipoamide <-> TPP + S-(2-Methylpropionyl)-dihydrolipoamide  (cytosol)
   Genes: spsc:E2P86_14385 or sta:STHERM_c19760

7. 3-methyl-2-oxobutanoate dehydrogenase, 4-Methyl-2-oxopentanoate transforming, EC 1.2.4.4
   TPP + H+ + 4MOP <-> 3-Methyl-1-hydroxybutyl-TPP + CO2  (cytosol)
   Genes: spsc:E2P86_14385 or sta:STHERM_c19760

8. 3-methyl-2-oxobutanoate dehydrogenase, 3-Methyl-2-oxopentanoate transforming, EC 1.2.4.4
   TPP + H+ + 3MOP <-> 2-Methyl-1-hydroxybutyl-TPP + CO2  (cytosol)
   Genes: spsc:E2P86_14385 or sta:STHERM_c19760

9. Valine Transaminase, EC 2.6.1.42, 2.6.1.6
   2-Oxoglutarate + L-Valine <-> L-Glutamate + 3-Methyl-2-oxobutanoate  (cytosol)
   Genes: sphz:E3D81_08600 or spsc:E2P86_01625 or sphn:BV902_10815

10. Isoleucine Transaminase, EC 2.6.1.42
   2-Oxoglutarate + L-Isoleucine <-> L-Glutamate + 3MOP  (cytosol)
   Genes: sphz:E3D81_08600 or spsc:E2P86_01625 or sphn:BV902_10815

11. BRANCHED-CHAINAMINOTRANSFERLEU-RXN, EC 2.6.1.42, 2.6.1.6, 2.6.1.67
   2-Oxoglutarate + L-Leucine <-> L-Glutamate + 4MOP  (cytosol)
   Genes: sphz:E3D81_08600 or spsc:E2P86_01625 or sphn:BV902_10815

12. L-leucine:NAD+ oxidoreductase(deaminating), EC 1.4.1.9
   L-Leucine + H2O + NAD <-> 4MOP + NADH + NH3 + H+  (cytosol)
   Genes: spsc:E2P86_05725

13. Isovaleryl-Coa Dehydrogenase, EC 1.3.8.4, 1.3.99.10, 1.3.99.3
   Isovaleryl-CoA + FAD <-> Dimethylacryloyl-CoA + FADH2  (cytosol)
   Genes: sphz:E3D81_05400 or sht:KO02_16130

14. Beta-Methylcrotonyl-Coa Carboxylase, EC 6.4.1.4
   ATP + H2CO3 + Dimethylacryloyl-CoA -> ADP + Phosphate + H+ + 3-Methylglutaconyl-CoA  (cytosol)
   Genes: sphz:E3D81_00035

15. Methylglutaconyl-Coa Hydratase, EC 4.2.1.18
   HMG-CoA <-> 3-Methylglutaconyl-CoA + H2O  (cytosol)
   Genes: spsc:E2P86_18080

16. (S)-Methylmalonate semialdehyde:NAD+ oxidoreductase, EC 1.2.1.3
   3-Oxo-2-methylpropanoate + H2O + NAD <-> Methylmalonate + NADH + 2 H+  (cytosol)
   Genes: sld:T261_0279

17. (R)-Methylmalonyl-Coa Coa-Carbonylmutase, EC 5.4.99.2
   L-methylmalonyl-CoA <-> Succinyl-CoA  (cytosol)
   Genes: lis:LIL_20263

Genes: chrs:EAG08_01955, nen:NCHU2750_39990, spsc:E2P86_05725, spsc:E2P86_14385, sta:STHERM_c19760, sphz:E3D81_05400, sht:KO02_16130, spsc:E2P86_18080, sphz:E3D81_08600, spsc:E2P86_01625, sphn:BV902_10815, sht:KO02_20655, sld:T261_0279, sphz:E3D81_00035, lis:LIL_20263